Path2Models BMID000000141627: Ether lipid metabolism
Organism: Anopheles gambiae str. PEST
12 reactions and 19 genes.
The model assigns no subsystems; reactions are grouped by the KEGG pathway of their KEGG reaction, so a group may be only a fragment of its pathway. Arrows are two-way because the pipeline did not curate directions.

1. 1-Acyl-glycerone-3-phosphate:long-chain-alcohol O-3-phospho-2-oxopropanyltransferase (MNXR59623_i), EC 2.5.1.26
   1-acylglycerone 3-phosphate + fatty alcohol <=> Long-chain acid anion + O-alkylglycerone phosphate  (intracellular)
   Genes: AgaP_AGAP004358

2. 1-Alkyl-2-acyl-sn-glycero-3-phosphate phosphohydrolase (MNXR35994_i), EC 3.1.3.4
   H2O + 2-Acyl-1-alkyl-sn-glycero-3-phosphate <=> 2 H(+) + phosphate + 1-alkyl-2-acyl-sn-glycerol  (intracellular)
   Genes: AgaP_AGAP012445 or AgaP_AGAP007636

3. CDPethanolamine:1-alkyl-2-acylglycerol ethanolaminephosphotransferase (MNXR47456_i), EC 2.7.8.1
   CDP-ethanolamine(1-) + 1-alkyl-2-acyl-sn-glycerol <=> CMP + 1-alkyl-2-acyl-sn-glycero-3-phosphoethanolamine  (intracellular)
   Genes: AgaP_AGAP008631 or AgaP_AGAP008881 or AgaP_AGAP011766

4. 1-Alkyl-2-acetyl-sn-glycero-3-phosphocholine acetohydrolase (MNXR6275_i), EC 3.1.1.47
   H(+) + 1-alkyl-sn-glycero-3-phosphocholine + acetate <=> 1-alkyl-2-acetyl-sn-glycero-3-phosphocholine + H2O  (intracellular)
   Genes: AgaP_AGAP000939 or AgaP_AGAP011849 or AgaP_AGAP000596 or MetaCyc_GDCH_19588_MONOMER or MetaCyc_GDCH_24805_MONOMER

5. Acetyl-CoA:1-alkyl-sn-glycero-3-phosphocholine 2-O-acetyltransferase (MNXR7817_i), EC 2.3.1.67
   1-alkyl-sn-glycero-3-phosphocholine + acetyl-CoA(4-) <=> CoA + 1-alkyl-2-acetyl-sn-glycero-3-phosphocholine  (intracellular)
   Genes: AgaP_AGAP000596 or AgaP_AGAP000939 or AgaP_AGAP011849

6. Plasmanylcholine 2-acylhydrolase (MNXR47457_i), EC 3.1.1.4
   1-alkyl-sn-glycero-3-phosphocholine + fatty acid anion <=> 2-acyl-1-alkyl-sn-glycero-3-phosphocholine + H2O  (intracellular)
   Genes: AgaP_AGAP003846 or AgaP_AGAP004731 or AgaP_AGAP004812 or AgaP_AGAP010879 or AgaP_AGAP011108 or AgaP_AGAP011569 or AgaP_AGAP000596

7. Acyl-CoA:1-alkyl-sn-glycero-3-phosphocholine O-acyltransferase (MNXR7814_i), EC 2.3.1.23, 2.3.1.63
   1-alkyl-sn-glycero-3-phosphocholine + acyl-CoA <=> CoA + 2-acyl-1-alkyl-sn-glycero-3-phosphocholine  (intracellular)
   Genes: AgaP_AGAP000596 or AgaP_AGAP003846 or AgaP_AGAP004731 or AgaP_AGAP004812 or AgaP_AGAP010879 or AgaP_AGAP011108 or AgaP_AGAP011569

8. Plasmenylethanolamine 2-acylhydrolase (MNXR36416_i), EC 3.1.1.4
   1-(alk-1-enyl)-sn-glycero-3-phosphoethanolamine + fatty acid anion <=> 1-(alk-1-enyl)-2-acyl-sn-glycero-3-phosphoethanolamine + H2O  (intracellular)
   Genes: AgaP_AGAP003846 or AgaP_AGAP004731 or AgaP_AGAP004812 or AgaP_AGAP010879 or AgaP_AGAP011108 or AgaP_AGAP011569

9. R07384 (MNXR17268_i), EC 2.7.8.1
   H(+) + 1-(alk-1-enyl)-2-acyl-sn-glycero-3-phosphoethanolamine + CMP <=> 1-O-(alk-1-enyl)-2-O-acylglycerol + CDP-ethanolamine(1-)  (intracellular)
   Genes: AgaP_AGAP008631 or AgaP_AGAP008881 or AgaP_AGAP011766

10. Plasmenylethanolamine ethanolamine phosphohydrolase (MNXR17265_i), EC 3.1.4.3
   H(+) + phosphoethanolamine + 1-O-(alk-1-enyl)-2-O-acylglycerol <=> 1-(alk-1-enyl)-2-acyl-sn-glycero-3-phosphoethanolamine + H2O  (intracellular)
   Genes: AgaP_AGAP008631 or AgaP_AGAP008881 or AgaP_AGAP011766

11. R07385 (MNXR17269_i), EC 3.1.4.4
   H(+) + 1-(alk-1-enyl)-2-acyl-sn-glycero-3-phosphoethanolamine + H2O <=> ethanolamine + 2-Acyl-1-(1-alkenyl)-sn-glycero-3-phosphate  (intracellular)
   Genes: AgaP_AGAP000199 or AgaP_AGAP010687

12. Acyl-CoA:1-alkenylglycerophosphoethanolamine O-acyltransferase (MNXR26371_i), EC 2.3.1.121
   CoA + 1-(alk-1-enyl)-2-acyl-sn-glycero-3-phosphoethanolamine <=> acyl-CoA + 1-(alk-1-enyl)-sn-glycero-3-phosphoethanolamine  (intracellular)
   Genes: AgaP_AGAP003846 or AgaP_AGAP004731 or AgaP_AGAP004812 or AgaP_AGAP010879 or AgaP_AGAP011108 or AgaP_AGAP011569

Genes: AgaP_AGAP004358, AgaP_AGAP012445, AgaP_AGAP007636, AgaP_AGAP008631, AgaP_AGAP008881, AgaP_AGAP011766, AgaP_AGAP000939, AgaP_AGAP011849, AgaP_AGAP000596, MetaCyc_GDCH_19588_MONOMER, MetaCyc_GDCH_24805_MONOMER, AgaP_AGAP003846, AgaP_AGAP004731, AgaP_AGAP004812, AgaP_AGAP010879, AgaP_AGAP011108, AgaP_AGAP011569, AgaP_AGAP000199, AgaP_AGAP010687